Pathway: beta-Alanine metabolism - Candidatus Syntrophocurvum alkaliphilum
KEGG pathway salq00410
Organism: Candidatus Syntrophocurvum alkaliphilum (Prokaryotes > Bacteria > Clostridia > Syntrophocurvum)
The steps and any description are KEGG's general ones. This genome's genes are matched to them by orthology.
Class: Metabolism > Metabolism of other amino acids

Reactions
* Propanoyl-CoA <=> Propenoyl-CoA. Electron-transferring flavoprotein + Propanoyl-CoA <=> Reduced electron-transferring flavoprotein + Propenoyl-CoA (R04432, EC 1.3.8.1). Catalysed by butyryl-CoA dehydrogenase: SYNTR_0061.
* beta-Alanine => Pantothenate. ATP + (R)-Pantoate + beta-Alanine <=> AMP + Diphosphate + Pantothenate (R02473, EC 6.3.2.1). Catalysed by pantoate--beta-alanine ligase: SYNTR_1914.
* L-Aspartate => beta-Alanine. L-Aspartate <=> beta-Alanine + CO2 (R00489, EC 4.1.1.11). Catalysed by aspartate 1-decarboxylase: SYNTR_1913.
